Propanoate metabolism - Molothrus ater (brown-headed cowbird)
KEGG pathway mate00640
Organism: Molothrus ater (brown-headed cowbird) (Eukaryotes > Animals > Birds > Passeriformes)
The steps and any description are KEGG's general ones. This genome's genes are matched to them by orthology.
Only part of this genome's gene assignments is listed here.
Class: Metabolism > Carbohydrate metabolism

Malonate semialdehyde pathway, propanoyl-CoA => acetyl-CoA (module M00013, partly present):
1) Propanoyl-CoA <=> Propenoyl-CoA. Electron-transferring flavoprotein + Propanoyl-CoA <=> Reduced electron-transferring flavoprotein + Propenoyl-CoA (R04432, EC 1.3.8.1). Catalysed by butyryl-CoA dehydrogenase: ACADS (118692841). Alternatively: Propanoyl-CoA + Oxygen <=> Propenoyl-CoA + Hydrogen peroxide (R12356, EC 1.3.3.6). Catalysed by acyl-CoA oxidase: ACOX3 (118686121), ACOX1 (118693675).
2) Propenoyl-CoA <=> 3-Hydroxypropionyl-CoA. 3-Hydroxypropionyl-CoA <=> Propenoyl-CoA + H2O (R03045, EC 4.2.1.17). Catalysed by enoyl-CoA hydratase: ECHS1 (118688565); enoyl-CoA hydratase / 3-hydroxyacyl-CoA dehydrogenase / 3,2-trans-enoyl-CoA isomerase: EHHADH (118690388); enoyl-CoA hydratase / long-chain 3-hydroxyacyl-CoA dehydrogenase: HADHA (118700645).
3) 3-Hydroxypropionyl-CoA => 3-Hydroxypropanoate. 3-Hydroxypropanoate + CoA <=> 3-Hydroxypropionyl-CoA + H2O (R03158, EC 3.1.2.4). Catalysed by 3-hydroxyisobutyryl-CoA hydrolase: HIBCH (118688664).
4) 3-Hydroxypropanoate <=> 3-Oxopropanoate. Reaction R01608.
5) 3-Oxopropanoate => Acetyl-CoA. 3-Oxopropanoate + CoA + NAD+ <=> Acetyl-CoA + CO2 + NADH + H+ (R00705, EC 1.2.1.18, 1.2.1.27). Catalysed by malonate-semialdehyde dehydrogenase (acetylating) / methylmalonate-semialdehyde dehydrogenase: ALDH6A1 (118687912). Alternatively: 3-Oxopropanoate + CoA + NADP+ <=> Acetyl-CoA + CO2 + NADPH + H+ (R00706, EC 1.2.1.18). Catalysed by malonate-semialdehyde dehydrogenase (acetylating) / methylmalonate-semialdehyde dehydrogenase: ALDH6A1.

Propanoyl-CoA metabolism, propanoyl-CoA => succinyl-CoA (module M00741, partly present):
1) Propanoyl-CoA => (S)-Methylmalonyl-CoA. ATP + Propanoyl-CoA + HCO3- <=> ADP + Orthophosphate + (S)-Methylmalonyl-CoA (R01859, EC 6.4.1.3). Catalysed by propionyl-CoA carboxylase alpha subunit: PCCA (118692869); propionyl-CoA carboxylase beta subunit: PCCB (118690403).
2) (S)-Methylmalonyl-CoA <=> (R)-Methylmalonyl-CoA. Reaction R02765.
3) (R)-Methylmalonyl-CoA <=> Succinyl-CoA (R00833, EC 5.4.99.2). Catalysed by methylmalonyl-CoA mutase: MMUT (118684889).

Further reactions:
- Propanoyl-CoA <=> Propionyladenylate. Propionyladenylate + CoA <=> AMP + Propanoyl-CoA (R00926, EC 6.2.1.1, 6.2.1.17). Catalysed by acetyl-CoA synthetase: ACSS1 (118685661), 118687906, ACSS2 (118694562); propionyl-CoA synthetase: ACSS3 (118698082).
- Propionyladenylate <=> Propanoate. ATP + Propanoate <=> Diphosphate + Propionyladenylate (R01354, EC 6.2.1.1, 6.2.1.17). Catalysed by acetyl-CoA synthetase: ACSS1, 118687906, ACSS2; propionyl-CoA synthetase: ACSS3.
- Thiamin diphosphate + 2-Oxobutanoate => 2-(alpha-Hydroxypropyl)thiamine diphosphate. 2-Oxobutanoate + Thiamin diphosphate <=> 2-(alpha-Hydroxypropyl)thiamine diphosphate + CO2 (R10996, EC 1.2.4.4). Catalysed by 2-oxoisovalerate dehydrogenase E1 component subunit alpha: BCKDHA (118700875).
- 2-(alpha-Hydroxypropyl)thiamine diphosphate + Enzyme N6-(lipoyl)lysine <=> Enzyme N6-(S-propyldihydrolipoyl)lysine + Thiamin diphosphate (R10997, EC 1.2.4.4). Catalysed by 2-oxoisovalerate dehydrogenase E1 component subunit alpha: BCKDHA.
- Enzyme N6-(S-propyldihydrolipoyl)lysine => Enzyme N6-(dihydrolipoyl)lysine + Propanoyl-CoA. Propanoyl-CoA + Enzyme N6-(dihydrolipoyl)lysine <=> CoA + Enzyme N6-(S-propyldihydrolipoyl)lysine (R10998, EC 2.3.1.168). Catalysed by 2-oxoisovalerate dehydrogenase E2 component (dihydrolipoyl transacylase): DBT (118689386).
- Enzyme N6-(dihydrolipoyl)lysine => Enzyme N6-(lipoyl)lysine. Enzyme N6-(dihydrolipoyl)lysine + NAD+ <=> Enzyme N6-(lipoyl)lysine + NADH + H+ (R07618, EC 1.8.1.4). Catalysed by dihydrolipoyl dehydrogenase: DLD (118697857).
- beta-Alanine <=> 3-Oxopropanoate. beta-Alanine + 2-Oxoglutarate <=> 3-Oxopropanoate + L-Glutamate (R00908, EC 2.6.1.19). Catalysed by 4-aminobutyrate aminotransferase / (S)-3-amino-2-methylpropionate transaminase: ABAT (118692491).
- Acetyl-CoA => Malonyl-CoA. ATP + Acetyl-CoA + HCO3- <=> ADP + Orthophosphate + Malonyl-CoA (R00742, EC 6.4.1.2). Catalysed by acetyl-CoA carboxylase / biotin carboxylase 2: ACACB (118693074); acetyl-CoA carboxylase / biotin carboxylase 1: ACACA (118694021).
- Malonyl-CoA => Acetyl-CoA. Malonyl-CoA <=> Acetyl-CoA + CO2 (R00233, EC 4.1.1.9). Catalysed by malonyl-CoA decarboxylase: MLYCD (118691340).
- (S)-Methylmalonyl-CoA => Propanoyl-CoA. (S)-Methylmalonyl-CoA <=> Propanoyl-CoA + CO2 (R00923, EC 4.1.1.-). Catalysed by ethylmalonyl-CoA/methylmalonyl-CoA decarboxylase: ECHDC1 (118700168).
- (S)-Methylmalonate semialdehyde => Propanoyl-CoA. (S)-Methylmalonate semialdehyde + CoA + NAD+ <=> Propanoyl-CoA + CO2 + NADH + H+ (R00935, EC 1.2.1.27). Catalysed by malonate-semialdehyde dehydrogenase (acetylating) / methylmalonate-semialdehyde dehydrogenase: ALDH6A1.
- Succinate <=> Succinyl-CoA. GTP + Succinate + CoA <=> GDP + Orthophosphate + Succinyl-CoA (R00432, EC 6.2.1.4). Catalysed by succinyl-CoA synthetase alpha subunit: SUCLG1 (118686177); succinyl-CoA synthetase beta subunit: SUCLA2 (118686048), SUCLG2 (118691829).
- 2-Hydroxybutanoic acid <=> 2-Oxobutanoate. 2-Hydroxybutanoic acid + NAD+ <=> 2-Oxobutanoate + NADH + H+ (R01000, EC 1.1.1.27). Catalysed by L-lactate dehydrogenase: 118686944, LDHB (118700453).
